Organism: Solanum tuberosum
Source: MapMan bin assignment (PLAZA 5.0)

Genes assigned to this bin (2):
- LOC102599999 (putative transporter arsB)
- PGSC0003DMG400015803

MapMan bin: Solute transport > carrier-mediated transport > IT superfamily > putative silicon efflux transporter (LSI2)
Identifier: 24.2.7.2
Parent bin: Solute transport > carrier-mediated transport > IT superfamily
